Pathway: Lysine degradation - Staphylococcus chromogenes
KEGG pathway schr00310
Organism: Staphylococcus chromogenes (Prokaryotes > Bacteria > Bacilli > Staphylococcus)
Derived from the reference map by orthology, which does not show that the pathway is active here.
Class: Metabolism > Amino acid metabolism

Reactions
  5-Oxopentanoate <=> Glutarate. 5-Oxopentanoate + NAD+ + H2O <=> Glutarate + NADH + H+ (R02401, EC 1.2.1.20). Catalysed by succinate-semialdehyde dehydrogenase / glutarate-semialdehyde dehydrogenase: DWB92_01570.
  Acetoacetyl-CoA => Acetyl-CoA. 2 Acetyl-CoA <=> CoA + Acetoacetyl-CoA (R00238, EC 2.3.1.9). Catalysed by acetyl-CoA C-acetyltransferase: DWB92_10925.
  [Dihydrolipoyllysine-residue succinyltransferase] S-glutaryldihydrolipoyllysine => Glutaryl-CoA. Glutaryl-CoA + Enzyme N6-(dihydrolipoyl)lysine <=> CoA + [Dihydrolipoyllysine-residue succinyltransferase] S-glutaryldihydrolipoyllysine (R02571, EC 2.3.1.61). Catalysed by 2-oxoglutarate dehydrogenase E2 component (dihydrolipoamide succinyltransferase): sucB (DWB92_06925).
  Enzyme N6-(dihydrolipoyl)lysine => Enzyme N6-(lipoyl)lysine. Enzyme N6-(dihydrolipoyl)lysine + NAD+ <=> Enzyme N6-(lipoyl)lysine + NADH + H+ (R07618, EC 1.8.1.4). Catalysed by dihydrolipoyl dehydrogenase: lpdA (DWB92_06510), lpdA (DWB92_08315).
  D-Lysine <=> 6-Amino-2-oxohexanoate. D-Lysine + 2-Oxo acid <=> 6-Amino-2-oxohexanoate + D-Amino acid (R02851, EC 2.6.1.21). Catalysed by D-alanine transaminase: dat (DWB92_05410).
  4-Trimethylammoniobutanal => 4-Trimethylammoniobutanoate. 4-Trimethylammoniobutanal + NAD+ + H2O <=> 4-Trimethylammoniobutanoate + NADH + H+ (R03283, EC 1.2.1.3). Catalysed by aldehyde dehydrogenase (NAD+): DWB92_03485.
